Caffeine metabolism in Cohnella massiliensis
Subsystem of 1816691.3 (emmamglass/ProbioticsAndWomensHealth), a genome-scale metabolic model of Cohnella massiliensis. It holds 16 reactions and 2 genes.
The model file names no subsystems; reactions are grouped by the subsystem or pathway that their identifiers have in BiGG, VMH, KEGG or MetaCyc, so a group may be only a fragment of its pathway.
Identifiers like asz:ASN_2329 are KEGG genes, often of other species, which seem to stand in for this genome's matching genes.

- Caffeine + NADPH + O2 + H+ => Theobromine + H2O + NADP + Formaldehyde in the cytosol. rxn07746 (EC 1.13.12.-), encoded by asz:ASN_2329.
- NADPH + O2 + H+ + Theobromine => H2O + NADP + Formaldehyde + 7-Methylxanthine in the cytosol. rxn07752 (EC 1.13.12.-), encoded by mms:mma_0224.
- NADH + O2 + H+ + Theobromine => H2O + NAD + Formaldehyde + 7-Methylxanthine in the cytosol. rxn07751 (EC 1.13.12.-), encoded by mms:mma_0224.
- Theophylline + NADH + O2 + H+ => 3-Methylxanthine + H2O + NAD + Formaldehyde in the cytosol. rxn07763 (EC 1.13.12.-), encoded by asz:ASN_2329.
- NADPH + O2 + H+ + 3-Methylxanthine => H2O + NADP + Formaldehyde + XAN in the cytosol. rxn07758 (EC 1.13.12.-), encoded by mms:mma_0224.
- NADH + O2 + H+ + 3-Methylxanthine => H2O + NAD + Formaldehyde + XAN in the cytosol. rxn07757 (EC 1.13.12.-), encoded by mms:mma_0224.
- NADH + O2 + H+ + Caffeine => H2O + NAD + Formaldehyde + Theobromine in the cytosol. rxn07745 (EC 1.13.12.-, 1.14.13.178), encoded by asz:ASN_2329.
- NADPH + O2 + H+ + Theophylline => H2O + NADP + Formaldehyde + 3-Methylxanthine in the cytosol. rxn07764 (EC 1.13.12.-), encoded by asz:ASN_2329.
- NADH + O2 + H+ + Theophylline => H2O + NAD + Formaldehyde + 1-Methylxanthine in the cytosol. rxn07765 (EC 1.13.12.-), encoded by mms:mma_0224.
- 1-Methylxanthine + NADPH + O2 + H+ => H2O + NADP + Formaldehyde + XAN in the cytosol. rxn07760 (EC 1.13.12.-), encoded by asz:ASN_2329.
- NADH + O2 + H+ + 1-Methylxanthine => H2O + NAD + Formaldehyde + XAN in the cytosol. rxn07759 (EC 1.13.12.-), encoded by asz:ASN_2329.
- NADPH + O2 + H+ + Theophylline => H2O + NADP + Formaldehyde + 1-Methylxanthine in the cytosol. rxn07766 (EC 1.13.12.-), encoded by mms:mma_0224.
- NADPH + O2 + H+ + Caffeine => H2O + NADP + Formaldehyde + Paraxanthine in the cytosol. rxn07729 (EC 1.13.12.-, 1.14.13.179, 1.14.14.1), encoded by mms:mma_0224.
- Paraxanthine + NADH + O2 + H+ => 7-Methylxanthine + H2O + NAD + Formaldehyde in the cytosol. rxn07747 (EC 1.13.12.-), encoded by asz:ASN_2329.
- NADPH + O2 + H+ + Paraxanthine => H2O + NADP + Formaldehyde + 7-Methylxanthine in the cytosol. rxn07748 (EC 1.13.12.-), encoded by asz:ASN_2329.
- NADH + O2 + H+ + Caffeine => H2O + NAD + Formaldehyde + Paraxanthine in the cytosol. rxn07744 (EC 1.13.12.-), encoded by mms:mma_0224.

Genes: asz:ASN_2329, mms:mma_0224